Organism: Spirodela polyrhiza
Source: MapMan bin assignment (MapMan store resource 545)

Genes assigned to this bin (1):
- spipo7g0023500

MapMan bin: RNA biosynthesis > RNA polymerase II-dependent transcription > transcription co-activation > MEDIATOR complex > middle module > component MED21
Identifier: 15.3.4.4.2.5
Parent bin: RNA biosynthesis > RNA polymerase II-dependent transcription > transcription co-activation > MEDIATOR complex > middle module
